External stimuli response > damage > Pep-elicitor peptide receptor kinase (PEPR)
Quercus lobata, MapMan bin assignment (PLAZA 5.0)

Identifier: 26.8.2
Parent bin: External stimuli response > damage

Genes assigned to this bin (1):
- PEPR1 (PEP1 receptor 1)
